Pathway: Two-component system - Citrobacter sp. TSA-1
KEGG pathway cib02020
Organism: Citrobacter sp. TSA-1 (Prokaryotes > Bacteria > Enterobacteria > Citrobacter)
Projected from a reference pathway through KEGG orthologs, so not all of it need apply to this organism.
Class: Environmental Information Processing > Signal transduction

Two-component signal transduction systems enable bacteria to sense, respond, and adapt to changes in their environment or in their intracellular state. Each two-component system consists of a sensor protein-histidine kinase (HK) and a response regulator (RR). In the prototypical two-component pathway, the sensor HK phosphorylates its own conserved His residue in response to a signal(s) in the environment. Subsequently, the phosphoryl group of HK is transferred onto a specific Asp residue on the RR. The activated RR can then effect changes in cellular physiology, often by regulating gene expression. Two-component pathways thus often enable cells to sense and respond to stimuli by inducing changes in transcription.

Interactions and regulation (reference wiring, genes placed by orthology):
Key: -> activation, -| inhibition, => induced expression, =| repressed expression, --- binding, -+- dissociation, ..> indirect effect, -/- lost interaction, ... state change.
Orthophosphate is linked to phoR (relation type not given)
phoR -> phoB (phosphorylation)
phoB => phoA
Nitrate/Nitrite is linked to narX and narQ (relation type not given)
narX -> narL (phosphorylation)
narL =| frdA; frdB; frdC; frdD
narL => HF677_010755 [narG]/HF677_011765 [narG]; narH; narI; fdnG; fdnH; fdnI
narQ -> narP; narL (phosphorylation)
narP => fdnG; fdnH; fdnI
Magnesium cation is linked to phoQ (relation type not given)
phoQ -> phoP (phosphorylation)
Polymyxin B is linked to phoQ (relation type not given)
Potassium cation is linked to envZ (relation type not given)
envZ -> ompR (phosphorylation)
ompR => HF677_007975 [ompC]; ompF/HF677_009535 [ompF]
D-Glucose 6-phosphate is linked to uhpC/HF677_000190 [uhpC] (relation type not given)
uhpC/HF677_000190 [uhpC] -> uhpB
L-Fucose is linked to HF677_018130 [fusK] (relation type not given)
rstB -> rstA (phosphorylation)
cpxA -> cpxR (phosphorylation)
cpxR => degP; mzrA
mzrA -> envZ
creC -> creB (phosphorylation)
D-Glucose is linked to the complex of rcsC + rcsF (relation type not given)
the complex of rcsC + rcsF -> rcsD (phosphorylation)
rcsD -> the complex of rcsA + rcsB (phosphorylation)
sdiA -> uvrY
csrA => barA
barA -> uvrY (phosphorylation)
Fe3+ is linked to pmrB (relation type not given)
pmrB -> pmrA (phosphorylation)
pmrA => arnB
Copper is linked to HF677_010605 [cusS]/HF677_017160 [cusS] (relation type not given)
HF677_010605 [cusS]/HF677_017160 [cusS] -> cusR/HF677_010610 [cusR] (phosphorylation)
cusR/HF677_010610 [cusR] => HF677_017150 [cusC]; cusF; HF677_017140 [cusB]; HF677_017135 [cusA]
baeS -> baeR (phosphorylation)
baeR => HF677_008950 [mdtD]; acrD
baeR =| HF677_008965 [mdtA]; HF677_008960 [mdtB]; mdtC
HF677_005630 [evgS] -> evgA (phosphorylation)
Trimethylamine N-oxide is linked to torS (relation type not given)
torS -> torR (phosphorylation)
torR => torC; torA; torD
L-Noradrenaline/L-Adrenaline -> qseC
qseC -> qseB (phosphorylation)
qseB => HF677_009690 [fliC]; motA; flhD; flhC
Potassium cation -> kdbD
kdbD -> kdpE (phosphorylation)
kdpE => kdpA; kdpB; kdpC; kdpF
Ubiquinone/Menaquinone/2-Demethylmenaquinone -| arcB
arcB -> arcA (phosphorylation)
HF677_005485 [tctE] -> tctD (phosphorylation)
tctD => HF677_005465 [tctA]; HF677_005470 [tctB]; HF677_005475 [tctC]
glnD -> glnB
glnB -> glnL
glnL -> glnG (phosphorylation)
glnG => glnA
Acetoacetate is linked to atoS (relation type not given)
Zinc cation/Lead is linked to zraS (relation type not given)
zraS -> zraR (phosphorylation)
zraR => zraP
Nitrogen is linked to glnL (relation type not given)
pgtC -> pgtB
pgtB -> pgtA (phosphorylation)
pgtA => pgtP
L-Noradrenaline/L-Adrenaline is linked to qseC (relation type not given)
qseC -> qseE (indirect effect)
qseE -> the complex of glrR + rpoN (phosphorylation)
the complex of cheA + tar + cheW -> cheY; HF677_010005 [cheB] (phosphorylation)
HF677_010005 [cheB] -| tar (demethylation)
cheR -> tar (methylation)
Citrate is linked to dpiB (relation type not given)
dpiB -> dpiA (phosphorylation)
dpiA => citC; citD; HF677_016770 [citE]; citF; citX; citG; citT
Fumarate is linked to dcuS (relation type not given)
dcuS -> dcuR (phosphorylation)
dcuR => dcuB
Tetrathionate is linked to HF677_012865 [ttrS] (relation type not given)
yehT => btsT
ypdB => HF677_000860 [oxlT]

Genes:
maeA (HF677_011820): malate dehydrogenase [K00027; EC 1.1.1.38]
frdA (HF677_021160): fumarate reductase (quinol) flavoprotein subunit [K00244; EC 1.3.5.1]
frdB (HF677_021165): fumarate reductase iron-sulfur protein [K00245; EC 1.3.5.1]
frdC (HF677_021170): fumarate reductase subunit FrdC [K00246]
frdD (HF677_021175): fumarate reductase subunit FrdD [K00247]
HF677_010755: nitrate reductase subunit alpha [K00370; EC 1.7.5.1, 1.7.99.-]
HF677_011765: nitrate reductase subunit alpha [K00370; EC 1.7.5.1, 1.7.99.-]
narH (HF677_010760): nitrate reductase subunit beta [K00371; EC 1.7.5.1, 1.7.99.-]
narH (HF677_011760): nitrate reductase subunit beta [K00371; EC 1.7.5.1, 1.7.99.-]
narI (HF677_010770): respiratory nitrate reductase subunit gamma [K00374; EC 1.7.5.1, 1.7.99.-]
narI (HF677_011750): respiratory nitrate reductase subunit gamma [K00374; EC 1.7.5.1, 1.7.99.-]
cydX (HF677_016145): cytochrome bd-I oxidase subunit CydX [K00424; EC 7.1.1.7]
HF677_011530: cytochrome ubiquinol oxidase subunit I [K00425; EC 7.1.1.7]
cydA (HF677_016155): cytochrome ubiquinol oxidase subunit I [K00425; EC 7.1.1.7]
appC (HF677_018415): cytochrome bd-II oxidase subunit 1 [K00425; EC 7.1.1.7]
cydB (HF677_011525): cytochrome d ubiquinol oxidase subunit II [K00426; EC 7.1.1.7]
cydB (HF677_016150): cytochrome d ubiquinol oxidase subunit II [K00426; EC 7.1.1.7]
appB (HF677_018420): cytochrome d ubiquinol oxidase subunit II [K00426; EC 7.1.1.7]
cheR (HF677_010000): protein-glutamate O-methyltransferase CheR [K00575; EC 2.1.1.80]
HF677_004355: acetyl-CoA C-acetyltransferase [K00626; EC 2.3.1.9]
HF677_007930: acetyl-CoA C-acetyltransferase [K00626; EC 2.3.1.9]
HF677_011850: acetyl-CoA C-acetyltransferase [K00626; EC 2.3.1.9]
glnD (HF677_019105): bifunctional uridylyltransferase/uridylyl-removing protein GlnD [K00990; EC 2.7.7.59]
atoD (HF677_007945): acetate CoA-transferase subunit alpha [K01034; EC 2.8.3.8, 2.8.3.9]
HF677_007940: CoA transferase subunit B [K01035; EC 2.8.3.8, 2.8.3.9]
HF677_015925: putative acyl-CoA thioester hydrolase [K01051; EC 3.1.1.11]
phoA (HF677_018045): alkaline phosphatase [K01077; EC 3.1.3.1]
glsB (HF677_011965): glutaminase B [K01425; EC 3.5.1.2]
glsA (HF677_016195): glutaminase A [K01425; EC 3.5.1.2]
kdpF (HF677_016390): potassium-transporting ATPase KdpF subunit [K01545]
kdpA (HF677_016395): potassium-transporting ATPase potassium-binding subunit [K01546]
kdpB (HF677_016400): potassium-transporting ATPase subunit KdpB [K01547; EC 7.2.2.6]
kdpC (HF677_016405): potassium-transporting ATPase KdpC subunit [K01548]
citF (HF677_016775): citrate lyase subunit alpha [K01643; EC 2.8.3.10]
HF677_016770: citrate lyase subunit beta [K01644; EC 4.1.3.34]
citD (HF677_016765): citrate lyase subunit gamma (acyl carrier protein) [K01646]
wecB (HF677_009115): UDP-N-acetylglucosamine 2-epimerase (non-hydrolyzing) [K01791; EC 5.1.3.14]
wecB (HF677_024370): UDP-N-acetylglucosamine 2-epimerase (non-hydrolyzing) [K01791; EC 5.1.3.14]
citC (HF677_016760): [citrate (pro-3S)-lyase] ligase [K01910; EC 6.2.1.22]
glnA (HF677_023020): glutamate--ammonia ligase [K01915; EC 6.3.1.2]
HF677_009010: polysaccharide export protein [K01991]
pstS (HF677_023250): phosphate ABC transporter substrate-binding protein PstS [K02040]
HF677_007935: TIGR00366 family protein [K02106]
HF677_021580: pilus assembly protein CpaC [K02280]
HF677_021595: CpaF family protein [K02283; EC 7.4.2.8]
dnaA (HF677_000005): chromosomal replication initiator protein [K02313]
flgM (HF677_014615): negative regulator of flagellin synthesis FlgM [K02398]
flgM (HF677_018650): negative regulator of flagellin synthesis FlgM [K02398]
flhC (HF677_009955): flagellar transcriptional activator FlhC [K02402]
flhD (HF677_009950): flagellar transcriptional activator FlhD [K02403]
HF677_009690: flagellin FliC [K02406]
wecC (HF677_009120): UDP-N-acetyl-D-mannosamine dehydrogenase [K02472; EC 1.1.1.336]
wecC (HF677_024375): UDP-N-acetyl-D-mannosamine dehydrogenase [K02472; EC 1.1.1.336]
motA (HF677_009965): flagellar motor stator protein MotA [K02556]
motA (HF677_018535): flagellar motor stator protein MotA [K02556]
rpoN (HF677_002380): RNA polymerase sigma-54 factor [K03092]
cheA (HF677_009975): chemotaxis protein CheA [K03407; EC 2.7.13.3]
cheW (HF677_009980): purine-binding chemotaxis protein CheW [K03408]
HF677_010005: chemotaxis response regulator protein-glutamate methylesterase [K03412; EC 3.1.1.61, 3.5.1.44]
cheY (HF677_010010): two-component system, chemotaxis family, chemotaxis protein CheY [K03413]
torC (HF677_008200): pentaheme c-type cytochrome TorC [K03532]
torC (HF677_017210): pentaheme c-type cytochrome TorC [K03532]
torD (HF677_008210): molecular chaperone TorD [K03533]
torD (HF677_017200): molecular chaperone TorD [K03533]
csrA (HF677_005255): carbon storage regulator [K03563]
hyaC (HF677_018395): Ni/Fe-hydrogenase 1 B-type cytochrome subunit [K03620]
glnB (HF677_006290): nitrogen regulatory protein P-II 1 [K04751]
degP (HF677_019125): serine endoprotease DegP [K04771; EC 3.4.21.107]
tar (HF677_009990): methyl-accepting chemotaxis protein II, aspartate sensor receptor [K05875]
citX (HF677_016780): citrate lyase holo-[acyl-carrier protein] synthase [K05964; EC 2.7.7.61]
citG (HF677_016785): triphosphoribosyl-dephospho-CoA synthase CitG [K05966; EC 2.4.2.52]
rcsF (HF677_018955): RcsF protein [K06080]
hybC (HF677_003440): hydrogenase 2 large subunit [K06281; EC 1.12.99.6]
hyaB (HF677_018390): Ni/Fe-hydrogenase large subunit [K06281; EC 1.12.99.6]
hybO (HF677_003425): hydrogenase 2 small subunit [K06282; EC 1.12.99.6]
HF677_018385: hydrogenase 1 small subunit [K06282; EC 1.12.99.6]
msrP (HF677_002155): methionine sulfoxide reductase catalytic subunit [K07147; EC 1.8.-.-]
msrP (HF677_012170): methionine sulfoxide reductase catalytic subunit [K07147; EC 1.8.-.-]
HF677_000260: fimbrial biogenesis outer membrane usher protein [K07347]
HF677_004735: fimbrial biogenesis outer membrane usher protein [K07347]
HF677_004980: fimbrial biogenesis outer membrane usher protein [K07347]
HF677_005495: fimbrial biogenesis outer membrane usher protein [K07347]
HF677_008560: fimbrial biogenesis outer membrane usher protein [K07347]
HF677_010475: fimbrial biogenesis outer membrane usher protein [K07347]
HF677_014480: fimbrial biogenesis outer membrane usher protein [K07347]
HF677_017265: fimbrial biogenesis usher protein [K07347]
phoR (HF677_017970): phosphate regulon sensor histidine kinase PhoR [K07636; EC 2.7.13.3]
phoQ (HF677_014190): two-component system sensor histidine kinase PhoQ [K07637; EC 2.7.13.3]
envZ (HF677_001465): two-component system sensor histidine kinase EnvZ [K07638; EC 2.7.13.3]
rstB (HF677_012270): two-component system sensor histidine kinase RstB [K07639; EC 2.7.13.3]
cpxA (HF677_022765): envelope stress sensor histidine kinase CpxA [K07640; EC 2.7.13.3]
creC (HF677_019980): two-component system sensor histidine kinase CreC [K07641; EC 2.7.13.3]
baeS (HF677_008945): two-component system sensor histidine kinase BaeS [K07642; EC 2.7.13.3]
pmrB (HF677_021730): two-component system sensor histidine kinase PmrB [K07643; EC 2.7.13.3]
HF677_010605: heavy metal sensor histidine kinase [K07644; EC 2.7.13.3]
HF677_017160: Cu(+)/Ag(+) sensor histidine kinase [K07644; EC 2.7.13.3]
qseC (HF677_003310): two-component system sensor histidine kinase QseC [K07645; EC 2.7.13.3]
kdbD (HF677_016410): two-component system sensor histidine kinase KdbD [K07646; EC 2.7.13.3]
torS (HF677_017225): TMAO reductase system sensor histidine kinase/response regulator TorS [K07647; EC 2.7.13.3]
arcB (HF677_002345): aerobic respiration two-component sensor histidine kinase ArcB [K07648; EC 2.7.13.3]
HF677_005485: sensor histidine kinase [K07649; EC 2.7.13.3]
phoB (HF677_017975): two-component system, OmpR family, phosphate regulon response regulator PhoB [K07657]
ompR (HF677_001460): two-component system, OmpR family, phosphate regulon response regulator OmpR [K07659]
phoP (HF677_014185): two-component system response regulator PhoP [K07660]
rstA (HF677_012245): two-component system, OmpR family, response regulator RstA [K07661]
cpxR (HF677_022760): two-component system, OmpR family, response regulator CpxR [K07662]
creB (HF677_019985): two-component system, OmpR family, catabolic regulation response regulator CreB [K07663]
baeR (HF677_008940): two-component system, OmpR family, response regulator BaeR [K07664]
HF677_010610: heavy metal response regulator transcription factor [K07665]
cusR (HF677_017155): copper response regulator transcription factor CusR [K07665]
qseB (HF677_003315): two-component system, OmpR family, response regulator QseB [K07666]
kdpE (HF677_016415): two-component system, OmpR family, KDP operon response regulator KdpE [K07667]
narX (HF677_010745): nitrate/nitrite two-component system sensor histidine kinase NarX [K07673; EC 2.7.13.3]
narQ (HF677_006700): nitrate/nitrite two-component system sensor histidine kinase NarQ [K07674; EC 2.7.13.3]
uhpB (HF677_000185): signal transduction histidine-protein kinase/phosphatase UhpB [K07675; EC 2.7.13.3]
rcsD (HF677_007970): phosphotransferase RcsD [K07676; EC 2.7.13.3]
rcsC (HF677_007960): two-component system sensor histidine kinase RcsC [K07677; EC 2.7.13.3]
barA (HF677_004675): two-component sensor histidine kinase BarA [K07678; EC 2.7.13.3]
HF677_005630: transporter substrate-binding domain-containing protein [K07679; EC 2.7.13.3]
narL (HF677_010740): two-component system, NarL family, nitrate/nitrite response regulator NarL [K07684]
narP (HF677_008095): two-component system, NarL family, nitrate/nitrite response regulator NarP [K07685]
rcsB (HF677_007965): two-component system, NarL family, captular synthesis response regulator RcsB [K07687]
fimZ (HF677_017250): two-component system, NarL family, response regulator, fimbrial Z protein, FimZ [K07688]
uvrY (HF677_009735): two-component system, NarL family, invasion response regulator UvrY [K07689]
evgA (HF677_005625): acid-sensing system DNA-binding response regulator EvgA [K07690]
dpiB (HF677_016755): sensor histidine kinase DpiB [K07700; EC 2.7.13.3]
dcuS (HF677_021655): two-component system sensor histidine kinase DcuS [K07701; EC 2.7.13.3]
dpiA (HF677_016750): two-component system, CitB family, response regulator CitB [K07702]
dcuR (HF677_021660): two-component system, CitB family, response regulator DcuR [K07703]
glnL (HF677_023025): nitrogen regulation protein NR(II) [K07708; EC 2.7.13.3]
zraS (HF677_022285): two-component system sensor histidine kinase ZraS [K07709; EC 2.7.13.3]
atoS (HF677_007955): two-component system sensor histidine kinase AtoS [K07710; EC 2.7.13.3]
qseE (HF677_006275): two component system sensor histidine kinase QseE/GlrK [K07711; EC 2.7.13.3]
glnG (HF677_023030): two-component system, NtrC family, nitrogen regulation response regulator GlnG [K07712]
zraR (HF677_022280): two-component system, NtrC family, response regulator HydG [K07713]
glrR (HF677_006285): two-component system, NtrC family, response regulator GlrR [K07715]
pmrA (HF677_021725): two-component system, OmpR family, response regulator BasR [K07771]
torR (HF677_017215): two-component system, OmpR family, torCAD operon response regulator TorR [K07772]
arcA (HF677_019970): two-component system, OmpR family, aerobic respiration control protein ArcA [K07773]
tctD (HF677_005480): two-component system, OmpR family, response regulator TctD [K07774]
rcsA (HF677_009580): transcriptional regulator RcsA [K07781]
sdiA (HF677_009725): transcriptional regulator SdiA [K07782]
HF677_000190: MFS transporter [K07783]
uhpC (HF677_018135): MFS transporter family glucose-6-phosphate receptor UhpC [K07783]
uhpT (HF677_000195): hexose-6-phosphate:phosphate antiporter [K07784]
HF677_017135: CusA/CzcA family heavy metal efflux RND transporter [K07787]
HF677_008960: MdtB/MuxB family multidrug efflux RND transporter permease subunit [K07788]
mdtC (HF677_008955): multidrug efflux RND transporter permease subunit MdtC [K07789]
dcuB (HF677_021670): anaerobic C4-dicarboxylate transporter DcuB [K07792]
HF677_005465: tripartite tricarboxylate transporter permease [K07793]
HF677_005470: tripartite tricarboxylate transporter TctB family protein [K07794]
HF677_005475: tripartite tricarboxylate transporter substrate binding protein [K07795]
HF677_017150: efflux transporter outer membrane subunit [K07796]
HF677_017140: efflux RND transporter periplasmic adaptor subunit [K07798]
HF677_008965: MdtA/MuxA family multidrug efflux RND transporter periplasmic adaptor subunit [K07799]
zraP (HF677_022290): zinc resistance-associated protein [K07803]
arnB (HF677_007840): UDP-4-amino-4-deoxy-L-arabinose aminotransferase [K07806; EC 2.6.1.87]
cusF (HF677_017145): Cu(I)/Ag(I) efflux system periplasmic protein CusF [K07810]
torA (HF677_008205): trimethylamine-N-oxide reductase TorA [K07811; EC 1.7.2.3]
torA (HF677_017205): trimethylamine-N-oxide reductase TorA [K07811; EC 1.7.2.3]
HF677_000860: MFS transporter [K08177]
fdnG (HF677_011800): formate dehydrogenase-N subunit alpha [K08348; EC 1.17.5.3]
fdnH (HF677_011805): formate dehydrogenase N subunit beta [K08349]
fdnI (HF677_011810): formate dehydrogenase-N subunit gamma [K08350]
ttrA (HF677_012880): tetrathionate reductase subunit TtrA [K08357]
ttrB (HF677_012870): tetrathionate reductase subunit TtrB [K08358]
ttrC (HF677_012875): tetrathionate reductase subunit TtrC [K08359]
pgtB (HF677_007155): two-component system sensor histidine kinase PgtB [K08475; EC 2.7.13.3]
pgtA (HF677_007160): two-component system, NtrC family, phosphoglycerate transport system response regulator PgtA [K08476]
pgtC (HF677_007150): phosphoglycerate transport regulatory protein PgtC [K08478]
ddpX (HF677_011895): D-alanyl-D-alanine dipeptidase [K08641; EC 3.4.13.22]
HF677_007975: porin OmpC [K09475]
HF677_009535: porin [K09476]
ompF (HF677_015195): porin OmpF [K09476]
citT (HF677_016790): citrate/succinate antiporter CitT [K09477]
gltI (HF677_016615): glutamate/aspartate ABC transporter substrate-binding protein GltI [K10001]
gltK (HF677_016625): glutamate/aspartate ABC transporter permease GltK [K10002]
gltJ (HF677_016620): glutamate/aspartate ABC transporter permease GltJ [K10003]
gltL (HF677_016630): glutamate/aspartate ABC transporter ATP binding protein GltL [K10004; EC 7.4.2.1]
crp (HF677_001630): cAMP-activated global transcriptional regulator CRP [K10914]
dctA (HF677_000930): C4-dicarboxylate transporter DctC [K11103]
pgtP (HF677_007145): phosphoglycerate transporter PgtP [K11382]
dctP (HF677_004015): TRAP transporter substrate-binding protein DctP [K11688]
HF677_003855: TRAP transporter small permease [K11689]
tolC (HF677_003270): outer membrane channel protein TolC [K12340]
HF677_021600: tight adherence protein B [K12510]
HF677_021605: tight adherence protein C [K12511]
HF677_012865: PhnD/SsuA/transferrin family substrate-binding protein [K13040; EC 2.7.13.3]
wzc (HF677_009020): tyrosine-protein kinase Wzc [K16692; EC 2.7.10.3]
msrQ (HF677_002150): methionine sulfoxide reductase heme-binding subunit [K17247]
msrQ (HF677_012175): methionine sulfoxide reductase heme-binding subunit [K17247]
acrD (HF677_006695): multidrug efflux RND transporter permease AcrD [K18324]
HF677_008950: MFS transporter [K18326]
HF677_016960: TonB-dependent siderophore receptor [K19611]
HF677_018130: sensor histidine kinase [K20263; EC 2.7.13.3]
cbdX (HF677_018425): cytochrome bd-II oxidase subunit CbdX [K22501; EC 7.1.1.7]
btsT (HF677_020245): pyruvate/proton symporter BtsT [K23676]
wzb (HF677_009015): low molecular weight protein-tyrosine-phosphatase Wzb [K25307; EC 3.1.3.48]
mzrA (HF677_002870): modulator protein MzrA [K25864]
yehT (HF677_008520): two-component system, LytTR family, low-concentration pyruvate response regulator [K27883]
ypdB (HF677_007105): two-component system, LytTR family, high-concentration pyruvate response regulator [K27885]
